Protein biosynthesis > translation elongation > eEF1 aminoacyl-tRNA binding factor activity > eEF1B eEF1A-GDP-recycling complex
Cenchrus purpureus, MapMan bin assignment (PLAZA 5.0)

Identifier: 17.5.1.2
Parent bin: Protein biosynthesis > translation elongation > eEF1 aminoacyl-tRNA binding factor activity
Child terms with annotated genes: Protein biosynthesis > translation elongation > eEF1 aminoacyl-tRNA binding factor activity > eEF1B eEF1A-GDP-recycling complex > component eEF1B-beta/-delta (8); Protein biosynthesis > translation elongation > eEF1 aminoacyl-tRNA binding factor activity > eEF1B eEF1A-GDP-recycling complex > component eEF1B-gamma (11)

Protein biosynthesis > translation elongation > eEF1 aminoacyl-tRNA binding factor activity > eEF1B eEF1A-GDP-recycling complex > component eEF1B-beta/-delta (8):
- GWHGAORA005874
- GWHGAORA005875
- GWHGAORA015482
- GWHGAORA049859
- GWHGAORA049860
- GWHGAORA056287
- GWHGAORA058484
- GWHGAORA064005

Protein biosynthesis > translation elongation > eEF1 aminoacyl-tRNA binding factor activity > eEF1B eEF1A-GDP-recycling complex > component eEF1B-gamma (11):
GWHGAORA012372 GWHGAORA015902 GWHGAORA015903 GWHGAORA021025 GWHGAORA021031 GWHGAORA021040 GWHGAORA021048 GWHGAORA056815 GWHGAORA056816 GWHGAORA058895 GWHGAORA058904
